A KEGG organism pathway
Organism: Salmo trutta (river trout) (Eukaryotes > Animals > Fishes > other Teleostei)
The steps and any description are KEGG's general ones. This genome's genes are matched to them by orthology.

Genes
  poll (115147244): DNA polymerase lambda [K03512; EC 2.7.7.7, 4.2.99.-]
  polm (115159888): DNA polymerase mu [K03513; EC 2.7.7.7]
  fen1 (115149830): flap endonuclease-1 [K04799; EC 3.1.-.-]
  zgc:110269 (115156612): flap endonuclease-1 [K04799; EC 3.1.-.-]
  prkdc (115150674): DNA-dependent protein kinase catalytic subunit [K06642; EC 2.7.11.1]
  lig4 (115179285): DNA ligase 4 [K10777; EC 6.5.1.1]
  mre11a (115163727): double-strand break repair protein MRE11 isoform X1 [K10865]
  rad50 (115148508): DNA repair protein RAD50 [K10866; EC 3.6.-.-]
  xrcc5 (115161455): ATP-dependent DNA helicase 2 subunit 2 [K10885]
  115164909: DNA-repair protein XRCC4 [K10886]
  xrcc4 (115203900): DNA-repair protein XRCC4 [K10886]
  nhej1 (115180880): non-homologous end-joining factor 1 [K10980]

The pathway described above: Non-homologous end-joining - Salmo trutta (river trout)
KEGG pathway stru03450
Class: Genetic Information Processing > Replication and repair
